Regulon: Zpz_sc02800.1.g00060.1.sm.mkhc targets
Species: Zoysia pacifica
Database: PlantRegMap
Method: promoter motif matches that lie in conserved elements or pass the FunTFBS conservation filter

Targets with a functional binding site (FunTFBS) (13):
Zpz_sc00084.1.g00340.1.sm.mkhc, Zpz_sc00171.1.g00100.1.sm.mkhc, Zpz_sc00279.1.g00490.1.am.mk, Zpz_sc00291.1.g00130.1.am.mk, Zpz_sc00391.1.g00330.1.am.mk, Zpz_sc00434.1.g00250.1.am.mk, Zpz_sc00725.1.g00240.1.am.mk, Zpz_sc00778.1.g00060.1.am.mkhc, Zpz_sc01142.1.g00080.1.sm.mk, Zpz_sc01376.1.g00050.1.sm.mkhc, Zpz_sc02173.1.g00010.1.am.mk, Zpz_sc03332.1.g00030.1.sm.mkhc, Zpz_sc04914.1.g00030.1.am.mk

Targets with a motif in a conserved element (28):
Zpz_sc00001.1.g00240.1.am.mkhc, Zpz_sc00700.1.g00090.1.sm.mkhc, Zpz_sc00426.1.g00210.1.sm.mk, Zpz_sc00306.1.g00260.1.sm.mkhc, Zpz_sc02037.1.g00040.1.am.mk, Zpz_sc03152.1.g00010.1.am.mk, Zpz_sc00174.1.g00440.1.sm.mkhc, Zpz_sc01205.1.g00010.1.sm.mkhc, Zpz_sc00002.1.g00010.1.sm.mk, Zpz_sc02102.1.g00040.1.am.mk, Zpz_sc02562.1.g00040.1.am.mk, Zpz_sc02048.1.g00050.1.sm.mkhc, Zpz_sc00438.1.g00130.1.am.mk, Zpz_sc00857.1.g00060.1.am.mk, Zpz_sc02339.1.g00120.1.am.mk, Zpz_sc00171.1.g00520.1.sm.mkhc, Zpz_sc01067.1.g00290.1.sm.mk, Zpz_sc01409.1.g00010.1.am.mk, Zpz_sc00001.1.g00250.1.am.mkhc, Zpz_sc00031.1.g00090.1.am.mkhc, Zpz_sc00113.1.g00030.1.am.mk, Zpz_sc00453.1.g00320.1.am.mkhc, Zpz_sc00145.1.g00090.1.sm.mk, Zpz_sc00110.1.g00350.1.am.mk, Zpz_sc02732.1.g00070.1.am.mk,
Zpz_sc01029.1.g00090.1.am.mk, Zpz_sc00668.1.g00130.1.am.mk, Zpz_sc00316.1.g00140.1.es.mkhc
